AGORA2 Paeniclostridium sordellii W10: Glyoxylate and dicarboxylate metabolism
Organism: Paeniclostridium sordellii W10
7 reactions and 5 genes.
Reactions are grouped by the subsystem they have in other AGORA2 strains.

1. Glycolate oxidase (GLYCTO1), EC 1.1.3.15
   glycolate + O2 -> glyoxylate + Hydrogen peroxide  (cytoplasm)
   Genes: unknown gene and Paeniclostridium_sordellii_W10__.RAST.CDS.31
   Rhea 25314; KEGG R00475; MetaNetX MNXR100338

2. Glyoxylate Oxidase (GLXO1)
   glyoxylate + Water + Nicotinamide adenine dinucleotide -> 2 proton + Nicotinamide adenine dinucleotide - reduced + oxalate(2-)  (cytoplasm)
   Genes: Paeniclostridium_sordellii_W10__.RAST.CDS.951
   MetaNetX MNXR100304

3. Glycolate oxidase (GLYCTO2), EC 1.1.3.15
   glycolate + Ubiquinone-8 -> glyoxylate + Ubiquinol-8  (cytoplasm)
   Genes: Paeniclostridium_sordellii_W10__.RAST.CDS.31 and unknown genes
   MetaNetX MNXR55600

4. Glycolate oxidase (GLYCTO3), EC 1.1.3.15
   glycolate + Menaquinone 8 -> glyoxylate + Menaquinol 8  (cytoplasm)
   Genes: Paeniclostridium_sordellii_W10__.RAST.CDS.31 and unknown genes
   MetaNetX MNXR69173

5. Glycolate oxidase (GLYCTO4), EC 1.1.3.15
   2-Demethylmenaquinone 8 + glycolate -> 2-Demethylmenaquinol 8 + glyoxylate  (cytoplasm)
   Genes: unknown gene and Paeniclostridium_sordellii_W10__.RAST.CDS.31 and unknown gene
   MetaNetX MNXR69174

6. lacaldehyde reductase (S-propane-1,2-diol forming) (LCARS), EC 1.1.1.77
   proton + (S)-lactaldehyde + Nicotinamide adenine dinucleotide - reduced <-> (S)-propane-1,2-diol + Nicotinamide adenine dinucleotide  (cytoplasm)
   Genes: Paeniclostridium_sordellii_W10__.RAST.CDS.2318
   Rhea 15936; KEGG R02258; MetaNetX MNXR95714

7. L(+)-tartrate dehydratase (TARTD), EC 4.2.1.32
   L-tartrate -> Water + Oxaloacetate  (cytoplasm)
   Genes: Paeniclostridium_sordellii_W10__.RAST.CDS.1508 or Paeniclostridium_sordellii_W10__.RAST.CDS.1507
   MetaNetX MNXR8544

Genes: Paeniclostridium_sordellii_W10__.RAST.CDS.951, Paeniclostridium_sordellii_W10__.RAST.CDS.31, Paeniclostridium_sordellii_W10__.RAST.CDS.2318, Paeniclostridium_sordellii_W10__.RAST.CDS.1508, Paeniclostridium_sordellii_W10__.RAST.CDS.1507